Organism: Agrocybe pediades. Proteins placed by automatic annotation (unreviewed entries).

Other members. Genes: D9613_005407 (A0A8H4R0D4)

Pathway: 7,8-dihydroneopterin triphosphate biosynthesis (cofactor biosynthesis) in Agrocybe pediades.
